AMP biosynthesis via de novo pathway in Flavobacterium salmonis

Class: Purine metabolism. Proteins placed by automatic annotation (unreviewed entries).

Sub-pathway: AMP from IMP
Step 1 of 2: adenylosuccinate synthase (EC 6.3.4.4). Genes: purA (FLAT13_01573, A0A6V6YUS3), purA (FLAT13_03058, A0A6V6Z2A7)
  IMP + L-aspartate + GTP = N(6)-(1,2-dicarboxyethyl)-AMP + GDP + phosphate + 2 H(+) [RHEA:15753]
Step 2 of 2: adenylosuccinate lyase (EC 4.3.2.2). Genes: FLAT13_02407 (A0A6V6YYQ4)
  (2S)-2-[5-amino-1-(5-phospho-beta-D-ribosyl)imidazole-4-carboxamido]succinate = 5-amino-1-(5-phospho-beta-D-ribosyl)imidazole-4-carboxamide + fumarate [RHEA:23920]
  N(6)-(1,2-dicarboxyethyl)-AMP = fumarate + AMP [RHEA:16853]
